Pathway: Ascorbate and aldarate metabolism - Mesorhizobium opportunistum
KEGG pathway mop00053
Organism: Mesorhizobium opportunistum (Prokaryotes > Bacteria > Alphaproteobacteria > Mesorhizobium)
Derived from the reference map by orthology, which does not show that the pathway is active here.
Class: Metabolism > Carbohydrate metabolism

UDP-GlcA/GalA biosynthesis, UDP-Glc => UDP-GlcA => UDP-GalA (module M00999, complete in this genome):
1) UDP-glucose => UDP-glucuronate. UDP-glucose + H2O + 2 NAD+ <=> UDP-glucuronate + 2 NADH + 2 H+ (R00286, EC 1.1.1.22). Catalysed by UDPglucose 6-dehydrogenase: Mesop_0240, Mesop_2113.
2) UDP-glucuronate <=> UDP-D-galacturonate (R01385, EC 5.1.3.6). Catalysed by UDP-glucuronate 4-epimerase: Mesop_5473, Mesop_2112.

Further reactions:
- L-Gulonate <=> L-Gulono-1,4-lactone. L-Gulono-1,4-lactone + H2O <=> L-Gulonate (R02933, EC 3.1.1.17). Catalysed by gluconolactonase: Mesop_1010, Mesop_2881.
- L-Galactose => L-Galactono-1,4-lactone. L-Galactose + NAD+ <=> L-Galactono-1,4-lactone + NADH + H+ (R07675, EC 1.1.1.122). Catalysed by D-threo-aldose 1-dehydrogenase: Mesop_1728, Mesop_4867.
- D-Glucuronolactone <=> D-Glucarate. D-Glucuronolactone + NAD+ + 2 H2O <=> D-Glucarate + NADH + H+ (R02957, EC 1.2.1.3). Catalysed by aldehyde dehydrogenase (NAD+): Mesop_0717, Mesop_3113, Mesop_2914, Mesop_6015, Mesop_6340.
- D-Glucarate <=> 5-Dehydro-4-deoxy-D-glucarate. D-Glucarate <=> 5-Dehydro-4-deoxy-D-glucarate + H2O (R02752, EC 4.2.1.40). Catalysed by glucarate dehydratase: Mesop_5710.
- 2,5-Dioxopentanoate <=> 2-Oxoglutarate. 2,5-Dioxopentanoate + NADP+ + H2O <=> 2-Oxoglutarate + NADPH + H+ (R00264, EC 1.2.1.3). Catalysed by aldehyde dehydrogenase (NAD+): Mesop_0717, Mesop_3113, Mesop_2914, Mesop_6015, Mesop_6340.
- D-Glucarate <=> 2-Dehydro-3-deoxy-D-glucarate. D-Glucarate <=> 2-Dehydro-3-deoxy-D-glucarate + H2O (R08056, EC 4.2.1.40). Catalysed by glucarate dehydratase: Mesop_5710.
- L-Arabinonate <=> 2-Dehydro-3-deoxy-L-arabinonate. L-Arabinonate <=> 2-Dehydro-3-deoxy-L-arabinonate + H2O (R02522, EC 4.2.1.25). Catalysed by L-arabonate dehydrase: Mesop_0280.

Modules complete in this genome:
- UDP-GlcA/GalA biosynthesis, UDP-Glc => UDP-GlcA => UDP-GalA (M00999)
